Pathway: Bacterial invasion of epithelial cells - Danio rerio (zebrafish)
KEGG pathway dre05100
Organism: Danio rerio (zebrafish) (Eukaryotes > Animals > Fishes > Cypriniformes)
Genes are placed on KEGG's reference pathway by orthology. The organism may not use every step.
Class: Human Diseases > Infectious disease: bacterial

Many pathogenic bacteria can invade phagocytic and non-phagocytic cells and colonize them intracellularly, then become disseminated to other cells. Invasive bacteria induce their own uptake by non-phagocytic host cells (e.g. epithelial cells) using two mechanisms referred to as zipper model and trigger model. Listeria, Staphylococcus, Streptococcus, and Yersinia are examples of bacteria that enter using the zipper model. These bacteria express proteins on their surfaces that interact with cellular receptors, initiating signalling cascades that result in close apposition of the cellular membrane around the entering bacteria. Shigella and Salmonella are the examples of bacteria entering cells using the trigger model. These bacteria use type III secretion systems to inject protein effectors that interact with the actin cytoskeleton.

Interactions and regulation:
- Key: -> activation, -| inhibition, => induced expression, =| repressed expression, --- binding, -+- dissociation, ..> indirect effect, -/- lost interaction, ... state change.
- cdh1/cdh31 -> ctnnb1/ctnnb2
- ctnnb1/ctnnb2 is linked to ctnna1/ctnna2 and arhgap10 (relation type not given)
- arhgap10 -> actb1/actb2
- cbl ubiquitinates met
- met phosphorylates gab1
- gab1 -> pik3r3b group (pik3r3b, pik3cb, pik3cd, pik3r2, pik3r1, pik3ca, zgc:158659); crk/crkl
- pik3r3b group -> cdc42/cdc42l2/cdc42l
- cdc42/cdc42l2/cdc42l -> wasla/waslb
- wasla/waslb -> actr3b group (actr3b, arpc4, arpc2, arpc1b, arpc5a, arpc5la, arpc1a, arpc5b, actr3, actr2a, arpc3, arpc4l, actr2b, arpc5lb, zgc:86896, zgc:101810)
- actr3b group -> actb1/actb2
- crk/crkl -> dock1
- dock1 -> rac1a group (rac1a, rac1b, rac1l, LOC100537765)
- rac1a group -> wasf1/wasf2
- wasf1/wasf2 -> actr3b group
- src -> cttn/hcls1; ptk2ab/ptk2aa
- cttn/hcls1 -> dnm1a group (dnm1a, dnm3b, dnm1b, dnm2b, dnm3a, dnm2a)
- ptk2ab/ptk2aa -> bcar1
- bcar1 phosphorylates pxna/pxnb
- pxna/pxnb -> actb1/actb2
- fn1a -> itga5/itgb1a/itgb1b
- itga5/itgb1a/itgb1b -> ilk
- ilk phosphorylates pxna/pxnb
- rhogc group (rhogc, rhogb, rhogd, rhoga) -> elmo2/elmo3
- elmo2/elmo3 -> dock1
- rhoab group (rhoab, rhoca, rhoaa, rhoac, rhocb, zgc:153713) -> actb1/actb2
- vclb/vcla -> actb1/actb2

Genes:
- pik3r3b (100000252): phosphoinositide-3-kinase, regulatory subunit 3b (gamma) [K02649]
- wasf1 (100001221): actin-binding protein WASF1 isoform X1 [K05753]
- pik3cb (100002263): phosphatidylinositol 4,5-bisphosphate 3-kinase catalytic subunit beta isoform isoform X1 [K00922; EC 2.7.1.153]
- fn1a (100005469): fibronectin 1a precursor [K05717]
- rhoab (100006041): rho-related GTP-binding protein RhoA-B [K04513]
- elmo2 (100006857): engulfment and cell motility protein 2 [K18985]
- wasla (100009637): WASP like actin nucleation promoting factor A [K23612]
- actr3b (100038776): actin-related protein 3B [K18584]
- cav4a (100136849): caveolin 2 [K12958]
- met (100150664): hepatocyte growth factor receptor [K05099; EC 2.7.10.1]
- dnm1a (100307098): dynamin 1/3 [K01528; EC 3.6.5.5]
- cltb (100329879): clathrin light chain B isoform X1 [K04645]
- cltcl1 (100330183): clathrin heavy chain 1 isoform X1 [K04646]
- dnm3b (100331916): dynamin 1/3 [K01528; EC 3.6.5.5]
- shc3 (100332111): SHC-transforming protein 3 [K17448]
- dnm1b (100333543): dynamin 1/3 [K01528; EC 3.6.5.5]
- vclb (100334859): vinculin B [K05700]
- LOC100537765 (100537765): ras-related C3 botulinum toxin substrate 1-like [K04392]
- cdh1 (114424): cadherin 1, type 1, E-cadherin [K05689]
- arpc4 (114456): actin-related protein 2/3 complex subunit 4 [K05755]
- ptk2ab (142986): focal adhesion kinase 1 [K05725; EC 2.7.10.2]
- ctnnb1 (30265): catenin beta-1 [K02105]
- ctnna1 (30741): catenin alpha [K05691]
- septin8a (321590): septin 6/8/11 [K16939]
- septin6 (322694): septin 6/8/11 [K16939]
- septin2 (323457): septin 2 [K16942]
- cltca (323579): clathrin, heavy chain a (Hc) [K04646]
- cav1 (323695): caveolin 1 [K06278]
- shc1 (323818): SHC-transforming protein 1 isoform X3 [K06279]
- ctnnb2 (324004): catenin, beta 2 [K02105]
- rhogc (324681): Ras homolog gene family, member G [K07863]
- src (325084): proto-oncogene tyrosine-protein kinase Src [K05704; EC 2.7.10.2]
- arpc2 (327068): actin-related protein 2/3 complex subunit 2 [K05758]
- rac1a (327204): ras-related C3 botulinum toxin substrate 1 [K04392]
- arpc1b (335474): actin-related protein 2/3 complex subunit 1B [K05757]
- arpc5a (336504): actin-related protein 2/3 complex subunit 5a [K05754]
- cdc42 (336839): cell division control protein 42 homolog isoform 2 [K04393]
- rhogb (336933): Ras homolog gene family, member G [K07863]
- septin9a (337243): septin 3/9/12 [K16938]
- ptk2aa (386705): protein tyrosine kinase 2aa [K05725; EC 2.7.10.2]
- itga5 (386787): integrin alpha-5 precursor [K06484]
- 393431
- ilk (393543): integrin-linked kinase [K06272; EC 2.7.11.1]
- arpc5la (393550): actin related protein 2/3 complex, subunit 5-like, A [K05754]
- rhogd (393653): Ras homolog gene family, member G [K07863]
- waslb (394034): WASP like actin nucleation promoting factor B [K23612]
- wasf2 (394056): actin-binding protein WASF2 [K05748]
- rhoca (394125): ras homolog family member Ca [K04513]
- pik3cd (394174): phosphatidylinositol 4,5-bisphosphate 3-kinase catalytic subunit delta isoform [K00922; EC 2.7.1.153]
- arpc1a (394243): actin-related protein 2/3 complex subunit 1A [K05757]
- arpc5b (399482): actin-related protein 2/3 complex subunit 5b [K05754]
- pxna (399546): paxillin A [K05760]
- pik3r2 (404211): phosphatidylinositol 3-kinase regulatory subunit beta isoform X1 [K02649]
- actr3 (406250): actin-related protein 3 [K18584]
- clta (406318): clathrin light chain A [K04644]
- rhoaa (406411): rho-related GTP-binding protein RhoA-A [K04513]
- dnm2b (406525): dynamin 2 [K23484; EC 3.6.5.5]
- rhoac (406659): rho-related GTP-binding protein RhoA-C [K04513]
- gab1 (406666): GRB2-associated-binding protein 1 [K09593]
- actr2a (406820): actin-related protein 2-A [K17260]
- zgc:86896 (415190): uncharacterized protein LOC415190 [K05757]
- arpc3 (415204): actin-related protein 2/3 complex subunit 3 [K05756]
- cav2 (415240): caveolin 2 [K12958]
- rhocb (436718): rho-related GTP-binding protein RhoA-D [K04513]
- crk (445234): adapter molecule crk [K04438]
- arpc4l (445305): actin related protein 2/3 complex, subunit 4, like [K05755]
- cttn (445561): cortactin [K06106]
- cav3 (449679): caveolin 3 [K12959]
- cbl (492364): E3 ubiquitin-protein ligase CBL [K04707; EC 2.3.2.27]
- zgc:101810 (493612): uncharacterized protein LOC493612 [K17260]
- cd2ap (494040): CD2-associated protein [K13738]
- cltcb (503600): clathrin heavy chain 1 [K04646]
- septin9b (541494): septin 3/9/12 [K16938]
- mad2l2 (550258): mitotic spindle assembly checkpoint protein MAD2B [K13728]
- vcla (552980): vinculin A [K05700]
- elmo3 (553310): engulfment and cell motility protein 3 [K19241]
- septin3 (554123): septin 3/9/12 [K16938]
- actr2b (554861): actin-related protein 2-B isoform X2 [K17260]
- arpc5lb (556104): actin related protein 2/3 complex, subunit 5-like, B [K05754]
- cdc42l2 (556226): cell division cycle 42 like 2 [K04393]
- rhoga (556424): Ras homolog gene family, member G [K07863]
- crkl (556443): crk-like protein [K04438]
- itgb1a (556734): integrin beta-1a isoform X1 [K05719]
- pik3r1 (557176): phosphatidylinositol 3-kinase regulatory subunit alpha [K02649]
- dnm3a (557996): dynamin 1/3 [K01528; EC 3.6.5.5]
- dnm2a (559334): dynamin 2 [K23484; EC 3.6.5.5]
- pik3ca (561737): phosphatidylinositol 4,5-bisphosphate 3-kinase catalytic subunit alpha isoform [K00922; EC 2.7.1.153]
- shc2 (562011): SHC-transforming protein 2 [K17447]
- rac1b (562838): ras-related C3 botulinum toxin substrate 1b [K04392]
- hcls1 (563056): cortactin [K06106]
- septin12 (564600): septin 3/9/12 [K16938]
- pxnb (565130): paxillin isoform X10 [K05760]
- ctnna2 (567500): catenin alpha [K05691]
- cdh31 (567602): cadherin 1, type 1, E-cadherin [K05689]
- bcar1 (568309): breast cancer anti-estrogen resistance protein 1 [K05726]
- itgb1b (570216): integrin beta-1b precursor [K05719]
- septin8b (571702): septin 6/8/11 [K16939]
- dock1 (572187): dedicator of cytokinesis protein 1 [K13708]
- actb1 (57934): actin, cytoplasmic 1 [K05692]
- actb2 (57935): actin, cytoplasmic 2 [K05692]
- arhgap10 (692277): Rho GTPase-activating protein 10 [K13736]
- zgc:153713 (751630): RhoA_like domain-containing protein [K04513]
- zgc:158659 (791141): uncharacterized protein isoform X1 [K00922; EC 2.7.1.153]
- cav4b (791212): caveolin 2 [K12958]
- rac1l (792699): ras-related C3 botulinum toxin substrate 1 [K04392]
- cdc42l (793158): cell division cycle 42, like [K04393]
